Chlorophyll biosynthesis (light-independent) in Aphanothece sacrum FPU1

Class: Porphyrin-containing compound metabolism. Proteins placed by automatic annotation (unreviewed entries).

Member: ferredoxin:protochlorophyllide reductase (ATP-dependent) (EC 1.3.7.7). Genes: chlN (AsFPU1_1646, A0A401IG27), chlL (AsFPU1_1648, A0A401IG28), chlB (AsFPU1_1813, A0A401IGJ7)
  chlorophyllide a + oxidized 2[4Fe-4S]-[ferredoxin] + 2 ADP + 2 phosphate = protochlorophyllide a + reduced 2[4Fe-4S]-[ferredoxin] + 2 ATP + 2 H2O [RHEA:28202]
Member: magnesium-protoporphyrin IX monomethyl ester (oxidative) cyclase (EC 1.14.13.81). Genes: acsF (AsFPU1_0943, A0A401IE47), acsF (AsFPU1_2481, A0A401IID6)
  Mg-protoporphyrin IX 13-monomethyl ester + 3 NADPH + 3 O2 + 2 H(+) = 3,8-divinyl protochlorophyllide a + 3 NADP(+) + 5 H2O [RHEA:33235]
